UMP biosynthesis via de novo pathway in Vanessa tameamea

Class: Pyrimidine metabolism. Proteins placed by automatic annotation (unreviewed entries).

Sub-pathway: (S)-dihydroorotate from bicarbonate
Step 2 of 3: aspartate carbamoyltransferase (EC 2.1.3.2); carbamoyl-phosphate synthase (glutamine-hydrolyzing) (EC 6.3.5.5); dihydroorotase (EC 3.5.2.3); carbamoyl-phosphate synthase (ammonia) (EC 6.3.4.16); glutaminase (EC 3.5.1.2). Genes: LOC113399943 (A0A8B8IDA2)
  carbamoyl phosphate + L-aspartate = N-carbamoyl-L-aspartate + phosphate + H(+) [RHEA:20013]
  hydrogencarbonate + L-glutamine + 2 ATP + H2O = carbamoyl phosphate + L-glutamate + 2 ADP + phosphate + 2 H(+) [RHEA:18633]
  (S)-dihydroorotate + H2O = N-carbamoyl-L-aspartate + H(+) [RHEA:24296]
  hydrogencarbonate + NH4(+) + 2 ATP = carbamoyl phosphate + 2 ADP + phosphate + 2 H(+) [RHEA:18029]
  L-glutamine + H2O = L-glutamate + NH4(+) [RHEA:15889]

Sub-pathway: orotate from (S)-dihydroorotate (quinone route)
Step 1 of 1: dihydroorotate dehydrogenase (quinone) (EC 1.3.5.2). Genes: LOC113400919 (A0A8B8IH49)
  (S)-dihydroorotate + a quinone = orotate + a quinol [RHEA:30187]

Not placed at a step:
Member: dihydropyrimidine dehydrogenase (NADP(+)) (EC 1.3.1.2). Genes: Su(r) (A0A8B8HU37)
  5,6-dihydrouracil + NADP(+) = uracil + NADPH + H(+) [RHEA:18093]
Other members. Genes: LOC113396979 (A0A8B8I388)
